One subsystem of KBase model GCF_000327485.1, a genome-scale metabolic model of Methanoregula formicica SMSP: 12 reactions and 10 genes.
The model file names no subsystems; reactions are grouped by the subsystem or pathway that their identifiers have in BiGG, VMH, KEGG or MetaCyc, so a group may be only a fragment of its pathway.

1. acetyl-CoA:L-serine O-acetyltransferase, EC 2.3.1.30
   Acetyl-CoA + L-Serine => CoA + O-Acetyl-L-serine  (cytosol)
   Genes: cysE

2. O3-acetyl-L-serine:hydrogen-sulfide 2-amino-2-carboxyethyltransferase, EC 2.5.1.47, 2.5.1.65
   H2S + O-Acetyl-L-serine => Acetate + L-Cysteine  (cytosol)
   Genes: cysK

3. S-methyl-5'-thioadenosine:phosphate S-methyl-5-thio-alpha-D-ribosyl-transferase, EC 2.4.2.28
   Phosphate + 5-Methylthioadenosine <=> Adenine + methylthioribose-1-phosphate  (cytosol)
   Genes: METFOR_RS10125

4. 5-Methylthio-5-deoxy-D-ribose-1-phosphate ketol-isomerase, EC 5.3.1.23
   methylthioribose-1-phosphate <=> methylthioribulose-1-phosphate  (cytosol)
   Genes: mtnA

5. O4-succinyl-L-homoserine:hydrogen sulfide S-(3-amino-3-carboxypropyl)transferase, EC 2.5.1.-, 2.5.1.48
   H2S + O-Succinyl-L-homoserine => Succinate + Homocysteine  (cytosol)
   Genes: METFOR_RS12080

6. 5-Methyltetrahydropteroyltri-L-glutamate:L-homocysteine S-methyltransferase, EC 2.1.1.14
   Homocysteine + 5-Methyltetrahydropteroyltri-L-glutamate <=> L-Methionine + Tetrahydropteroyltri-L-glutamate  (cytosol)
   Genes: METFOR_RS01155

7. ATP:L-methionine S-adenosyltransferase, EC 2.5.1.6
   H2O + ATP + L-Methionine => Phosphate + PPi + S-Adenosyl-L-methionine + H+  (cytosol)
   Genes: METFOR_RS11320

8. L-methionine:oxidized-thioredoxin S-oxidoreductase, EC 1.8.4.13, 1.8.4.14
   H2O + L-Methionine + trdox <=> L-Methionine S-oxide + trdrd  (cytosol)
   Genes: msrA and msrA

9. O-acetyl-L-homoserine acetate-lyase (L-homocysteine forming)
   H2S2O3 + O-Acetyl-L-homoserine + trdrd => Acetate + H+ + Sulfite + Homocysteine + trdox  (cytosol)
   Genes: METFOR_RS12080

10. S-Adenosyl-L-homocysteine hydrolase, EC 3.3.1.1
   H2O + S-Adenosyl-homocysteine <=> Homocysteine + Adenosine  (cytosol)
   Genes: METFOR_RS12425

11. Acetyl-CoA:L-homoserine O-acetyltransferase, EC 2.3.1.31
   Acetyl-CoA + L-Homoserine => CoA + O-Acetyl-L-homoserine  (cytosol)
   Genes: metX

12. O-acetyl-L-homoserine:hydrogen sulfide S-(3-amino-3-carboxypropyl)transferase, EC 2.5.1.49, 4.2.99.10
   H2S + O-Acetyl-L-homoserine => Acetate + Homocysteine  (cytosol)
   Genes: METFOR_RS12080

Genes: cysE, cysK, mtnA, METFOR_RS10125, METFOR_RS12080, METFOR_RS01155, METFOR_RS11320, msrA, metX, METFOR_RS12425

Subsystem: Cysteine and methionine metabolism